Organism: Homo sapiens

Components:
ANKRD33B (Ankyrin repeat domain-containing protein 33B, UniProt A6NCL7)
HPCAL1 (Hippocalcin-like protein 1, UniProt P37235)
NCALD (Neurocalcin-delta, UniProt P61601)
NCS1 (Neuronal calcium sensor 1, UniProt P62166)
MAP3K9 (Mitogen-activated protein kinase kinase kinase 9, UniProt P80192)
HPCA (Neuron-specific calcium-binding protein hippocalcin, UniProt P84074)
MAP3K10 (Mitogen-activated protein kinase kinase kinase 10, UniProt Q02779)
SSX1 (Protein SSX1, UniProt Q16384)
TIPARP (Protein mono-ADP-ribosyltransferase TIPARP, UniProt Q7Z3E1)
DTX2 (Probable E3 ubiquitin-protein ligase DTX2, UniProt Q86UW9)
ABHD6 (Monoacylglycerol lipase ABHD6, UniProt Q9BV23)

hu.MAP: huMAP3_10579.1
Evidence: machine learning method evidence used in automatic assertion (ECO:0008004)

Complex: Predicted complex ABHD6-ANKRD33B-DTX2-HPCA and others
Complex Portal accession: CPX-13493